Hydrolases: acting on acid anhydrides (EC 3.6) in the metabolic network rhea_CHICK of Gallus gallus (Chicken)

- nucleotide diphosphatase: diphosphate + dIMP + H(+) <=> dITP + H2O [generic compartment 1]. Genes: ITPA. EC 3.6.1.9
- ADP + H(+) + phosphate <=> ATP + H2O [generic compartment 1]. Genes: ACTG1L or ACTA2 or ACTB or ACTC1 or ACTG1 or ACTG2 or ACTA1 or ASCC3 or ATP13A4 or HSPA5 or BLM or CHD1 or CHD7 or DDX10 or DDX1 or DDX42 or DDX55 or DDX6 or DHX30 or DNA2 or LOC121112994 or ERCC3 or BRIP1 or FANCM or FBXO18 or EIF4A2 or EIF4A3 or MCM3 or MCM8 or MCM9 or MOV10 or TWNK or PMS2 or ALPL or SUPV3L1. EC 3.6.4.13, 3.6.4.12, 5.6.2.4, 5.6.2.3
- acylphosphatase: an acyl phosphate + H2O <=> a carboxylate + phosphate [generic compartment 1]. Genes: ACYP1 or ACYP2. EC 3.6.1.7
- nucleotide diphosphatase: diphosphate + a ribonucleoside 5'-phosphate <=> a ribonucleoside 5'-triphosphate + H2O [generic compartment 1]. Genes: ITPA. EC 3.6.1.9
- apyrase: a ribonucleoside 5'-triphosphate + 2 H2O <=> a ribonucleoside 5'-phosphate + 2 phosphate [generic compartment 1]. Genes: ENTPD8. EC 3.6.1.5
- nucleoside diphosphate phosphatase: a ribonucleoside 5'-diphosphate + H2O <=> a ribonucleoside 5'-phosphate + phosphate [generic compartment 1]. Genes: ENTPD5. EC 3.6.1.6
- nucleotide diphosphatase: diphosphate + a 2'-deoxyribonucleoside 5'-phosphate <=> a 2'-deoxyribonucleoside 5'-triphosphate + H2O [generic compartment 1]. Genes: ITPA. EC 3.6.1.9
- adenosine-5'-diphospho-5'-[DNA] diphosphatase: a 5'-end 5'-phospho-2'-deoxyribonucleoside-DNA + AMP <=> a 5'-end adenosine-5'-diphospho-5'-2'-deoxyribonucleoside-DNA + H2O [generic compartment 1]. Genes: APTX. EC 3.6.1.71
- adenosine-5'-diphospho-5'-[DNA] diphosphatase: a 5'-end adenosine-5'-diphospho-5'-ribonucleoside-2'-deoxyribonucleotide-DNA + H2O <=> a 5'-end 5'-phospho-ribonucleoside-2'-deoxyribonucleotide-DNA + AMP [generic compartment 1]. Genes: APTX. EC 3.6.1.71
- DNA-3'-diphospho-5'-guanosine diphosphatase: a 3'-end 2'-deoxyribonucleotide-3'-diphospho-5'-guanosine-DNA + H2O <=> a 3'-end 2'-deoxyribonucleotide 3'-phosphate-DNA + GMP [generic compartment 1]. Genes: APTX. EC 3.6.1.72
- nucleoside diphosphate phosphatase: GMP + H(+) + phosphate <=> GDP + H2O [generic compartment 1]. Genes: ENTPD5. EC 3.6.1.6
- nucleoside diphosphate phosphatase: UDP + H2O <=> UMP + H(+) + phosphate [generic compartment 1]. Genes: ENTPD5. EC 3.6.1.6
- GDP + H(+) + phosphate <=> GTP + H2O [generic compartment 1]. Genes: ARF6 or CDC42 or EEF1A1 or EEF2 or GNAI1 or EIF2S3 or OPA1 or RAB10 or RAB14 or RAB2A or RAB5B or RAB5C or RAB8A or RAN or RAP1B or HRAS or NRAS or RAB11A or TUBA1A or TUBA8B or TBA3_CHICK or TBA4_CHICK or TBA5_CHICK or TBA8_CHICK. EC 3.6.5.2, 3.6.5.3, 3.6.5.5
- nucleotide diphosphatase: XTP + H2O <=> XMP + diphosphate + H(+) [generic compartment 1]. Genes: ITPA. EC 3.6.1.9
- nucleotide diphosphatase: IMP + diphosphate + H(+) <=> ITP + H2O [generic compartment 1]. Genes: ITPA. EC 3.6.1.9
- nucleoside diphosphate phosphatase: IMP + H(+) + phosphate <=> IDP + H2O [generic compartment 1]. Genes: ENTPD5. EC 3.6.1.6
- coenzyme A diphosphatase: adenosine 3',5'-bisphosphate + 2 H(+) + (R)-4'-phosphopantetheine <=> CoA + H2O [generic compartment 1]. Genes: NUDT19. EC 3.6.1.77
- nucleoside diphosphate phosphatase: CDP + H2O <=> CMP + H(+) + phosphate [generic compartment 1]. Genes: ENTPD5. EC 3.6.1.6
- ADP + H2O <=> AMP + H(+) + phosphate [generic compartment 1]. Genes: ALPL or ENTPD5. EC 3.6.1.6
